phosphatidylglycerol biosynthesis I (plastidic)

Organism: Zea mays CML69
Source: MaizeGDB_E2P2_CML69 E2P2 pathway table (computationally predicted pathway/genome database)

Steps:
[CDP-diacylglycerol biosynthesis II]
1. glycerone phosphate + NAD(P)H + H+ => sn-glycerol 3-phosphate + NAD(P)+ (EC 1.1.1.94; GLYC3PDEHYDROGBIOSYN-RXN)
   no enzyme is linked to this step in the database
2. an acyl-[acyl-carrier protein] + sn-glycerol 3-phosphate => a 2-lysophosphatidate + a soluble [acyl-carrier protein] (EC 2.3.1.15; RXN-10462)
   enzyme: glycerol-3-phosphate 1-O-acyltransferase, encoded by Zm00020ab005570, Zm00020ab024910, Zm00020ab048760, Zm00020ab056920, Zm00020ab064020, Zm00020ab070640, Zm00020ab116560, Zm00020ab128360, Zm00020ab138300, Zm00020ab148850, Zm00020ab160910, Zm00020ab174880, Zm00020ab227690, Zm00020ab293710, Zm00020ab327640, Zm00020ab352530, Zm00020ab356310, Zm00020ab363860, Zm00020ab401880
3. a 2-lysophosphatidate + an acyl-[acyl-carrier protein] => a phosphatidate + a soluble [acyl-carrier protein] (EC 2.3.1.51; 1-ACYLGLYCEROL-3-P-ACYLTRANSFER-RXN)
   enzyme: 1-acylglycerol-3-phosphate O-acyltransferase, encoded by Zm00020ab103580, Zm00020ab115840, Zm00020ab152770, Zm00020ab167730, Zm00020ab223730, Zm00020ab295960
4. CTP + a phosphatidate + H+ => a CDP-diacylglycerol + diphosphate (EC 2.7.7.41; CDPDIGLYSYN-RXN)
   enzyme: phosphatidate cytidylyltransferase, encoded by Zm00020ab098780, Zm00020ab154140, Zm00020ab204560, Zm00020ab211700, Zm00020ab233660, Zm00020ab281040, Zm00020ab375710
5. a CDP-diacylglycerol + sn-glycerol 3-phosphate => CMP + a phosphatidylglycerophosphate + H+ (EC 2.7.8.5; PHOSPHAGLYPSYN-RXN)
   enzyme: CDP-diacylglycerol--glycerol-3-phosphate 1-phosphatidyltransferase, encoded by Zm00020ab152400
6. a phosphatidylglycerophosphate + H2O => a phosphatidylglycerol + phosphate (EC 3.1.3.27; PGPPHOSPHA-RXN)
   enzyme: phosphatidylglycerophosphatase, encoded by Zm00020ab152240

Genes (34): Zm00020ab005570, Zm00020ab024910, Zm00020ab048760, Zm00020ab056920, Zm00020ab064020, Zm00020ab070640, Zm00020ab116560, Zm00020ab128360, Zm00020ab138300, Zm00020ab148850, Zm00020ab160910, Zm00020ab174880, Zm00020ab227690, Zm00020ab293710, Zm00020ab327640, Zm00020ab352530, Zm00020ab356310, Zm00020ab363860, Zm00020ab401880, Zm00020ab103580, Zm00020ab115840, Zm00020ab152770, Zm00020ab167730, Zm00020ab223730, Zm00020ab295960, Zm00020ab098780, Zm00020ab154140, Zm00020ab204560, Zm00020ab211700, Zm00020ab233660, Zm00020ab281040, Zm00020ab375710, Zm00020ab152400, Zm00020ab152240

Identifier: PWY4FS-7
Pathway class: Phosphatidylglycerol Biosynthesis
Sub-pathways: CDP-diacylglycerol biosynthesis II
Evidence in the reference record: computational

Summary (from the reference record of this pathway):
This pathway occurs in the plastid. Plastid envelop and thylakoid membranes are predominated by glycolipids. Phosphatidylglycerol is the the only phospholipid found in chloroplast thylakoids, and is critical for the structural and functional integrity of the thylakoid membranes. In this pathway, phosphatidylglycerol is assembled de novo from the newly synthesized fatty acids (acyl-ACPs) within the plastid. It is also referred as the prokaryotic pathway. In Arabidopsis, this pathway accounts for about 85% of phosphatidylglycerol in the plastid.
